MapMan bin: Phytohormone action > signalling peptides > NCRP (non-cysteine-rich-peptide) category > TDL-peptide activity > TDL-peptide receptor (EMS1/MSP1)
Species: Actinidia chinensis
Database: MapMan bin assignment (PLAZA 5.0)
Identifier: 11.10.1.7.2
Parent bin: Phytohormone action > signalling peptides > NCRP (non-cysteine-rich-peptide) category > TDL-peptide activity

Genes assigned to this bin (2):
- Actinidia26044
- Actinidia39097
